EMBL GEMs Psychrobacter phenylpyruvicus DSM 7000 NBRC 102152: Glycerophospholipid metabolism
Organism: Psychrobacter phenylpyruvicus DSM 7000 NBRC 102152
156 reactions and 19 genes.
The model file names no subsystems; reactions are grouped by the subsystem or pathway that their identifiers have in BiGG, VMH, KEGG or MetaCyc, so a group may be only a fragment of its pathway.

1. 2-acyl-glycerophospho-ethanolamine acyltransferase (n-C12:0) (2AGPEAT120)
   2-Acyl-sn-glycero-3-phosphoethanolamine (n-C12:0) + ATP + Dodecanoate (n-C12:0) → AMP + Phosphatidylethanolamine (didodecanoyl, n-C12:0) + Diphosphate  (cytosol)
   Genes: WP_028858999.1 or WP_081794395.1

2. 2-acyl-glycerophospho-ethanolamine acyltransferase (n-C14:0) (2AGPEAT140)
   2-Acyl-sn-glycero-3-phosphoethanolamine (n-C14:0) + ATP + Tetradecanoate (n-C14:0) → AMP + Phosphatidylethanolamine (ditetradecanoyl, n-C14:0) + Diphosphate  (cytosol)
   Genes: WP_028858999.1 or WP_081794395.1

3. 2-acyl-glycerophospho-ethanolamine acyltransferase (n-C14:1) (2AGPEAT141)
   2-Acyl-sn-glycero-3-phosphoethanolamine (n-C14:1) + ATP + Tetradecenoate (n-C14:1) → AMP + Phosphatidylethanolamine (ditetradec-7-enoyl, n-C14:1) + Diphosphate  (cytosol)
   Genes: WP_028858999.1 or WP_081794395.1

4. 2-acyl-glycerophospho-ethanolamine acyltransferase (n-C16:1) (2AGPEAT161)
   2-Acyl-sn-glycero-3-phosphoethanolamine (n-C16:1) + ATP + Hexadecenoate (n-C16:1) → AMP + Phosphatidylethanolamine (dihexadec-9enoyl, n-C16:1) + Diphosphate  (cytosol)
   Genes: WP_028858999.1 or WP_081794395.1

5. 2-acyl-glycerophospho-ethanolamine acyltransferase (n-C18:0) (2AGPEAT180), EC 2.3.1.40
   2-Acyl-sn-glycero-3-phosphoethanolamine (n-C18:0) + ATP + Octadecanoate (n-C18:0) → AMP + Phosphatidylethanolamine (dioctadecanoyl, n-C18:0) + Diphosphate  (cytosol)
   Genes: WP_028858999.1 or WP_081794395.1

6. 2-acyl-glycerophospho-ethanolamine acyltransferase (n-C18:1) (2AGPEAT181)
   2-Acyl-sn-glycero-3-phosphoethanolamine (n-C18:1) + ATP + Octadecenoate (n-C18:1) → AMP + Phosphatidylethanolamine (dioctadec-11-enoyl, n-C18:1) + Diphosphate  (cytosol)
   Genes: WP_028858999.1 or WP_081794395.1

7. 2-acyl-glycerophospho-glycerol acyltransferase (n-C12:0) (2AGPGAT120)
   2-Acyl-sn-glycero-3-phosphoglycerol (n-C12:0) + ATP + Dodecanoate (n-C12:0) → AMP + Phosphatidylglycerol (didodecanoyl, n-C12:0) + Diphosphate  (cytosol)
   Genes: WP_028858999.1 or WP_081794395.1

8. 2-acyl-glycerophospho-glycerol acyltransferase (n-C14:0) (2AGPGAT140)
   2-Acyl-sn-glycero-3-phosphoglycerol (n-C14:0) + ATP + Tetradecanoate (n-C14:0) → AMP + Phosphatidylglycerol (ditetradecanoyl, n-C14:0) + Diphosphate  (cytosol)
   Genes: WP_028858999.1 or WP_081794395.1

9. 2-acyl-glycerophospho-glycerol acyltransferase (n-C14:1) (2AGPGAT141)
   2-Acyl-sn-glycero-3-phosphoglycerol (n-C14:1) + ATP + Tetradecenoate (n-C14:1) → AMP + Phosphatidylglycerol (ditetradec-7-enoyl, n-C14:1) + Diphosphate  (cytosol)
   Genes: WP_028858999.1 or WP_081794395.1

10. 2-acyl-glycerophospho-glycerol acyltransferase (n-C16:1) (2AGPGAT161)
   2-Acyl-sn-glycero-3-phosphoglycerol (n-C16:1) + ATP + Hexadecenoate (n-C16:1) → AMP + Phosphatidylglycerol (dihexadec-9-enoyl, n-C16:1) + Diphosphate  (cytosol)
   Genes: WP_028858999.1 or WP_081794395.1

11. 2-acyl-glycerophospho-glycerol acyltransferase (n-C18:0) (2AGPGAT180)
   2-Acyl-sn-glycero-3-phosphoglycerol (n-C18:0) + ATP + Octadecanoate (n-C18:0) → AMP + Phosphatidylglycerol (dioctadecanoyl, n-C18:0) + Diphosphate  (cytosol)
   Genes: WP_028858999.1 or WP_081794395.1

12. 2-acyl-glycerophospho-glycerol acyltransferase (n-C18:1) (2AGPGAT181)
   2-Acyl-sn-glycero-3-phosphoglycerol (n-C18:1) + ATP + Octadecenoate (n-C18:1) → AMP + Phosphatidylglycerol (dioctadec-11-enoyl, n-C18:1) + Diphosphate  (cytosol)
   Genes: WP_028858999.1 or WP_081794395.1

13. Diacylglycerol kinase (n-C16:0) (DAGK160), EC 2.7.1.107
   1,2-Diacyl-sn-glycerol (dihexadecanoyl, n-C16:0) + ATP → ADP + H+ + 1,2-dihexadecanoyl-sn-glycerol 3-phosphate  (cytosol)
   Genes: WP_028859507.1

14. CDP-diacylglycerol synthetase (n-C16:0) (DASYN160), EC 2.7.7.41
   CTP + H+ + 1,2-dihexadecanoyl-sn-glycerol 3-phosphate → CDP-1,2-dihexadecanoylglycerol + Diphosphate  (cytosol)
   Genes: WP_028858704.1

15. CDPPT160
   CDP-1,2-dihexadecanoylglycerol + Myo-Inositol → CMP + H+ + Phosphatidyl 1D myo inositol  (cytosol)

16. Phosphatidylglycerol synthase (n-C16:0) (PGSA160), EC 2.7.8.5
   CDP-1,2-dihexadecanoylglycerol + Glycerol 3-phosphate → CMP + H+ + Phosphatidylglycerophosphate (dihexadecanoyl, n-C16:0)  (cytosol)
   Genes: WP_028857925.1

17. Phosphatidylglycerol phosphate phosphatase (n-C16:0) (PGPP160), EC 3.1.3.27
   H2O + Phosphatidylglycerophosphate (dihexadecanoyl, n-C16:0) → Phosphatidylglycerol (dihexadecanoyl, n-C16:0) + Phosphate  (cytosol)
   Genes: WP_028859719.1

18. Phosphatidylserine syntase (n-C16:0) (PSSA160), EC 2.7.8.8
   CDP-1,2-dihexadecanoylglycerol + L-Serine → CMP + H+ + Phosphatidylserine (dihexadecanoyl, n-C16:0)  (cytosol)
   Genes: WP_081794484.1

19. Phosphatidylserine decarboxylase (n-C16:0) (PSD160), EC 4.1.1.65
   H+ + Phosphatidylserine (dihexadecanoyl, n-C16:0) → CO2 + Phosphatidylethanolamine (dihexadecanoyl, n-C16:0)  (cytosol)
   Genes: WP_028858638.1

20. Diacylglycerol kinase (n-C16:1) (DAGK161)
   1,2-Diacyl-sn-glycerol (dihexadec-9-enoyl, n-C16:1) + ATP → ADP + H+ + 1,2-dihexadec-9-enoyl-sn-glycerol 3-phosphate  (cytosol)
   Genes: WP_028859507.1

21. CDP-diacylglycerol synthetase (n-C16:1) (DASYN161), EC 2.7.7.41
   CTP + H+ + 1,2-dihexadec-9-enoyl-sn-glycerol 3-phosphate → CDP-1,2-dihexadec-9-enoylglycerol + Diphosphate  (cytosol)
   Genes: WP_028858704.1

22. Phosphatidylglycerol synthase (n-C16:1) (PGSA161), EC 2.7.8.5
   CDP-1,2-dihexadec-9-enoylglycerol + Glycerol 3-phosphate → CMP + H+ + Phosphatidylglycerophosphate (dihexadec-9-enoyl, n-C16:1)  (cytosol)
   Genes: WP_028857925.1

23. Phosphatidylglycerol phosphate phosphatase (n-C16:1) (PGPP161), EC 3.1.3.27
   H2O + Phosphatidylglycerophosphate (dihexadec-9-enoyl, n-C16:1) → Phosphatidylglycerol (dihexadec-9-enoyl, n-C16:1) + Phosphate  (cytosol)
   Genes: WP_028859719.1

24. Phosphatidylserine syntase (n-C16:1) (PSSA161), EC 2.7.8.8
   CDP-1,2-dihexadec-9-enoylglycerol + L-Serine → CMP + H+ + Phosphatidylserine (dihexadec-9-enoyl, n-C16:1)  (cytosol)
   Genes: WP_081794484.1

25. Phosphatidylserine decarboxylase (n-C16:1) (PSD161), EC 4.1.1.65
   H+ + Phosphatidylserine (dihexadec-9-enoyl, n-C16:1) → CO2 + Phosphatidylethanolamine (dihexadec-9enoyl, n-C16:1)  (cytosol)
   Genes: WP_028858638.1

26. Glycerophosphodiester phosphodiesterase (Glycerophosphoglycerol) (GPDDA4), EC 3.1.4.46
   Glycerophosphoglycerol + H2O → Glycerol + Glycerol 3-phosphate + H+  (cytosol)
   Genes: WP_028858908.1

27. Glycerol-3-phosphate acyltransferase (C12:0) (G3PAT120), EC 2.3.1.15
   Dodecanoyl-ACP (n-C12:0ACP) + Glycerol 3-phosphate → 1-dodecanoyl-sn-glycerol 3-phosphate + Acyl carrier protein  (cytosol)
   Genes: WP_051584359.1

28. 1-tetradecanoyl-sn-glycerol 3-phosphate O-acyltransferase (n-C12:0) (AGPAT120), EC 2.3.1.51
   1-dodecanoyl-sn-glycerol 3-phosphate + Dodecanoyl-ACP (n-C12:0ACP) → Acyl carrier protein + 1,2-didodecanoyl-sn-glycerol 3-phosphate  (cytosol)
   Genes: WP_028859228.1 or WP_028859539.1

29. CDP-diacylglycerol synthetase (n-C12:0) (DASYN120), EC 2.7.7.41
   CTP + H+ + 1,2-didodecanoyl-sn-glycerol 3-phosphate → CDP-1,2-didodecanoylglycerol + Diphosphate  (cytosol)
   Genes: WP_028858704.1

30. Phosphatidylglycerol synthase (n-C12:0) (PGSA120), EC 2.7.8.5
   CDP-1,2-didodecanoylglycerol + Glycerol 3-phosphate → CMP + H+ + Phosphatidylglycerophosphate (didodecanoyl, n-C12:0)  (cytosol)
   Genes: WP_028857925.1

31. Phosphatidylglycerol phosphate phosphatase (n-C14:0) (PGPP120), EC 3.1.3.27
   H2O + Phosphatidylglycerophosphate (didodecanoyl, n-C12:0) → Phosphatidylglycerol (didodecanoyl, n-C12:0) + Phosphate  (cytosol)
   Genes: WP_028859719.1

32. Phosphatidylserine syntase (n-C12:0) (PSSA120), EC 2.7.8.8
   CDP-1,2-didodecanoylglycerol + L-Serine → CMP + H+ + Phosphatidylserine (didodecanoyl, n-C12:0)  (cytosol)
   Genes: WP_081794484.1

33. Phosphatidylserine decarboxylase (n-C12:0) (PSD120), EC 4.1.1.65
   H+ + Phosphatidylserine (didodecanoyl, n-C12:0) → CO2 + Phosphatidylethanolamine (didodecanoyl, n-C12:0)  (cytosol)
   Genes: WP_028858638.1

34. Phosphatidate phosphatase (n-C12:0) (PAPA120)
   H2O + 1,2-didodecanoyl-sn-glycerol 3-phosphate → 1,2-Diacyl-sn-glycerol (didodecanoyl, n-C12:0) + Phosphate  (cytosol)

35. Diacylglycerol kinase (n-C12:0) (DAGK120)
   1,2-Diacyl-sn-glycerol (didodecanoyl, n-C12:0) + ATP → ADP + H+ + 1,2-didodecanoyl-sn-glycerol 3-phosphate  (cytosol)
   Genes: WP_028859507.1

36. Glycerol-3-phosphate acyltransferase (C14:0) (G3PAT140), EC 2.3.1.15
   Glycerol 3-phosphate + Myristoyl-ACP (n-C14:0ACP) → 1-tetradecanoyl-sn-glycerol 3-phosphate + Acyl carrier protein  (cytosol)

37. 1-tetradecanoyl-sn-glycerol 3-phosphate O-acyltransferase (n-C14:0) (AGPAT140), EC 2.3.1.51
   1-tetradecanoyl-sn-glycerol 3-phosphate + Myristoyl-ACP (n-C14:0ACP) → Acyl carrier protein + 1,2-ditetradecanoyl-sn-glycerol 3-phosphate  (cytosol)
   Genes: WP_028859539.1

38. CDP-diacylglycerol synthetase (n-C14:0) (DASYN140), EC 2.7.7.41
   CTP + H+ + 1,2-ditetradecanoyl-sn-glycerol 3-phosphate → CDP-1,2-ditetradecanoylglycerol + Diphosphate  (cytosol)
   Genes: WP_028858704.1

39. Phosphatidylglycerol synthase (n-C14:0) (PGSA140)
   CDP-1,2-ditetradecanoylglycerol + Glycerol 3-phosphate → CMP + H+ + Phosphatidylglycerophosphate (ditetradecanoyl, n-C14:0)  (cytosol)

40. Phosphatidylglycerol phosphate phosphatase (n-C14:0) (PGPP140)
   H2O + Phosphatidylglycerophosphate (ditetradecanoyl, n-C14:0) → Phosphatidylglycerol (ditetradecanoyl, n-C14:0) + Phosphate  (cytosol)
   Genes: WP_028859719.1

41. Phosphatidylserine syntase (n-C14:0) (PSSA140)
   CDP-1,2-ditetradecanoylglycerol + L-Serine → CMP + H+ + Phosphatidylserine (ditetradecanoyl, n-C14:0)  (cytosol)

42. Phosphatidylserine decarboxylase (n-C14:0) (PSD140)
   H+ + Phosphatidylserine (ditetradecanoyl, n-C14:0) → CO2 + Phosphatidylethanolamine (ditetradecanoyl, n-C14:0)  (cytosol)
   Genes: WP_028858638.1

43. Phosphatidate phosphatase (n-C14:0) (PAPA140)
   H2O + 1,2-ditetradecanoyl-sn-glycerol 3-phosphate → 1,2-Diacyl-sn-glycerol (ditetradecanoyl, n-C14:0) + Phosphate  (cytosol)

44. Diacylglycerol kinase (n-C14:0) (DAGK140)
   1,2-Diacyl-sn-glycerol (ditetradecanoyl, n-C14:0) + ATP → ADP + H+ + 1,2-ditetradecanoyl-sn-glycerol 3-phosphate  (cytosol)
   Genes: WP_028859507.1

45. Glycerol-3-phosphate acyltransferase (C14:1) (G3PAT141), EC 2.3.1.15
   Glycerol 3-phosphate + Cis-tetradec-7-enoyl-[acyl-carrier protein] (n-C14:1) → 1-tetradec-7-enoyl-sn-glycerol 3-phosphate + Acyl carrier protein  (cytosol)

46. 1-tetradec-7-enoyl-sn-glycerol 3-phosphate O-acyltransferase (n-C14:1) (AGPAT141), EC 2.3.1.51
   1-tetradec-7-enoyl-sn-glycerol 3-phosphate + Cis-tetradec-7-enoyl-[acyl-carrier protein] (n-C14:1) → Acyl carrier protein + 1,2-ditetradec-7-enoyl-sn-glycerol 3-phosphate  (cytosol)

47. CDP-diacylglycerol synthetase (n-C14:1) (DASYN141), EC 2.7.7.41
   CTP + H+ + 1,2-ditetradec-7-enoyl-sn-glycerol 3-phosphate → CDP-1,2-ditetradec-7-enoylglycerol + Diphosphate  (cytosol)
   Genes: WP_028858704.1

48. Phosphatidylglycerol synthase (n-C14:1) (PGSA141)
   CDP-1,2-ditetradec-7-enoylglycerol + Glycerol 3-phosphate → CMP + H+ + Phosphatidylglycerophosphate (ditetradec-7-enoyl, n-C14:1)  (cytosol)

49. Phosphatidylglycerol phosphate phosphatase (n-C14:1) (PGPP141)
   H2O + Phosphatidylglycerophosphate (ditetradec-7-enoyl, n-C14:1) → Phosphatidylglycerol (ditetradec-7-enoyl, n-C14:1) + Phosphate  (cytosol)
   Genes: WP_028859719.1

50. Phosphatidylserine syntase (n-C14:1) (PSSA141)
   CDP-1,2-ditetradec-7-enoylglycerol + L-Serine → CMP + H+ + Phosphatidylserine (ditetradec-7-enoyl, n-C14:1)  (cytosol)

51. Phosphatidylserine decarboxylase (n-C14:1) (PSD141)
   H+ + Phosphatidylserine (ditetradec-7-enoyl, n-C14:1) → CO2 + Phosphatidylethanolamine (ditetradec-7-enoyl, n-C14:1)  (cytosol)
   Genes: WP_028858638.1

52. Glycerol-3-phosphate acyltransferase (C16:0) (G3PAT160), EC 2.3.1.15
   Glycerol 3-phosphate + Palmitoyl-ACP (n-C16:0ACP) → 1-hexadecanoyl-sn-glycerol 3-phosphate + Acyl carrier protein  (cytosol)
   Genes: WP_051584359.1

53. 1-hexadecanoyl-sn-glycerol 3-phosphate O-acyltransferase (n-C16:0) (AGPAT160), EC 2.3.1.51
   1-hexadecanoyl-sn-glycerol 3-phosphate + Palmitoyl-ACP (n-C16:0ACP) → Acyl carrier protein + 1,2-dihexadecanoyl-sn-glycerol 3-phosphate  (cytosol)
   Genes: WP_028859228.1 or WP_028859539.1

54. Glycerol-3-phosphate acyltransferase (C16:1) (G3PAT161), EC 2.3.1.15
   Glycerol 3-phosphate + Cis-hexadec-9-enoyl-[acyl-carrier protein] (n-C16:1) → 1-hexadec-9-enoyl-sn-glycerol 3-phosphate + Acyl carrier protein  (cytosol)
   Genes: WP_051584359.1

55. 1-hexadec-7-enoyl-sn-glycerol 3-phosphate O-acyltransferase (n-C16:1) (AGPAT161), EC 2.3.1.51
   1-hexadec-9-enoyl-sn-glycerol 3-phosphate + Cis-hexadec-9-enoyl-[acyl-carrier protein] (n-C16:1) → Acyl carrier protein + 1,2-dihexadec-9-enoyl-sn-glycerol 3-phosphate  (cytosol)
   Genes: WP_028859228.1 or WP_028859539.1

56. Glycerol-3-phosphate acyltransferase (C18:0) (G3PAT180), EC 2.3.1.15
   Glycerol 3-phosphate + Octadecanoyl-ACP (n-C18:0ACP) → 1-octadecanoyl-sn-glycerol 3-phosphate + Acyl carrier protein  (cytosol)
   Genes: WP_051584359.1

57. 1-octadecanoyl-sn-glycerol 3-phosphate O-acyltransferase (n-C18:0) (AGPAT180), EC 2.3.1.51
   1-octadecanoyl-sn-glycerol 3-phosphate + Octadecanoyl-ACP (n-C18:0ACP) → Acyl carrier protein + 1,2-dioctadecanoyl-sn-glycerol 3-phosphate  (cytosol)
   Genes: WP_028859228.1 or WP_028859539.1

58. CDP-diacylglycerol synthetase (n-C18:0) (DASYN180), EC 2.7.7.41
   CTP + H+ + 1,2-dioctadecanoyl-sn-glycerol 3-phosphate → CDP-1,2-dioctadecanoylglycerol + Diphosphate  (cytosol)
   Genes: WP_028858704.1

59. Phosphatidylglycerol synthase (n-C18:0) (PGSA180), EC 2.7.8.5
   CDP-1,2-dioctadecanoylglycerol + Glycerol 3-phosphate → CMP + H+ + Phosphatidylglycerophosphate (dioctadecanoyl, n-C18:0)  (cytosol)
   Genes: WP_028857925.1

60. Phosphatidylglycerol phosphate phosphatase (n-C18:0) (PGPP180), EC 3.1.3.27
   H2O + Phosphatidylglycerophosphate (dioctadecanoyl, n-C18:0) → Phosphatidylglycerol (dioctadecanoyl, n-C18:0) + Phosphate  (cytosol)
   Genes: WP_028859719.1

61. Phosphatidylserine syntase (n-C18:0) (PSSA180), EC 2.7.8.8
   CDP-1,2-dioctadecanoylglycerol + L-Serine → CMP + H+ + Phosphatidylserine (dioctadecanoyl, n-C18:0)  (cytosol)
   Genes: WP_081794484.1

62. Phosphatidylserine decarboxylase (n-C18:0) (PSD180), EC 4.1.1.65
   H+ + Phosphatidylserine (dioctadecanoyl, n-C18:0) → CO2 + Phosphatidylethanolamine (dioctadecanoyl, n-C18:0)  (cytosol)
   Genes: WP_028858638.1

63. Phosphatidate phosphatase (n-C18:0) (PAPA180)
   H2O + 1,2-dioctadecanoyl-sn-glycerol 3-phosphate → 1,2-Diacyl-sn-glycerol (dioctadecanoyl, n-C18:0) + Phosphate  (cytosol)

64. Diacylglycerol kinase (n-C18:0) (DAGK180)
   1,2-Diacyl-sn-glycerol (dioctadecanoyl, n-C18:0) + ATP → ADP + H+ + 1,2-dioctadecanoyl-sn-glycerol 3-phosphate  (cytosol)
   Genes: WP_028859507.1

65. Glycerol-3-phosphate acyltransferase (C18:1) (G3PAT181), EC 2.3.1.15
   Glycerol 3-phosphate + Cis-octadec-11-enoyl-[acyl-carrier protein] (n-C18:1) → 1-octadec-11-enoyl-sn-glycerol 3-phosphate + Acyl carrier protein  (cytosol)
   Genes: WP_051584359.1

66. 1-octadec-7-enoyl-sn-glycerol 3-phosphate O-acyltransferase (n-C18:1) (AGPAT181), EC 2.3.1.51
   1-octadec-11-enoyl-sn-glycerol 3-phosphate + Cis-octadec-11-enoyl-[acyl-carrier protein] (n-C18:1) → Acyl carrier protein + 1,2-dioctadec-11-enoyl-sn-glycerol 3-phosphate  (cytosol)
   Genes: WP_028859228.1 or WP_028859539.1

67. CDP-diacylglycerol synthetase (n-C18:1) (DASYN181), EC 2.7.7.41
   CTP + H+ + 1,2-dioctadec-11-enoyl-sn-glycerol 3-phosphate → CDP-1,2-dioctadec-11-enoylglycerol + Diphosphate  (cytosol)
   Genes: WP_028858704.1

68. Phosphatidylglycerol synthase (n-C18:1) (PGSA181), EC 2.7.8.5
   CDP-1,2-dioctadec-11-enoylglycerol + Glycerol 3-phosphate → CMP + H+ + Phosphatidylglycerophosphate (dioctadec-11-enoyl, n-C18:1)  (cytosol)
   Genes: WP_028857925.1

69. Phosphatidylglycerol phosphate phosphatase (n-C18:1) (PGPP181), EC 3.1.3.27
   H2O + Phosphatidylglycerophosphate (dioctadec-11-enoyl, n-C18:1) → Phosphatidylglycerol (dioctadec-11-enoyl, n-C18:1) + Phosphate  (cytosol)
   Genes: WP_028859719.1

70. Phosphatidylserine syntase (n-C18:1) (PSSA181), EC 2.7.8.8
   CDP-1,2-dioctadec-11-enoylglycerol + L-Serine → CMP + H+ + Phosphatidylserine (dioctadec-11-enoyl, n-C18:1)  (cytosol)
   Genes: WP_081794484.1

71. Phosphatidylserine decarboxylase (n-C18:1) (PSD181), EC 4.1.1.65
   H+ + Phosphatidylserine (dioctadec-11-enoyl, n-C18:1) → CO2 + Phosphatidylethanolamine (dioctadec-11-enoyl, n-C18:1)  (cytosol)
   Genes: WP_028858638.1

72. Phosphatidate phosphatase (n-C18:1) (PAPA181)
   H2O + 1,2-dioctadec-11-enoyl-sn-glycerol 3-phosphate → 1,2-Diacyl-sn-glycerol (dioctadec-11-enoyl, n-C18:1) + Phosphate  (cytosol)

73. Diacylglycerol kinase (n-C18:1) (DAGK181)
   1,2-Diacyl-sn-glycerol (dioctadec-11-enoyl, n-C18:1) + ATP → ADP + H+ + 1,2-dioctadec-11-enoyl-sn-glycerol 3-phosphate  (cytosol)
   Genes: WP_028859507.1

74. Glycerol-3-phosphate dehydrogenase (NAD) (G3PD1), EC 1.1.1.94
   Glycerol 3-phosphate + Nicotinamide adenine dinucleotide ⇌ Dihydroxyacetone phosphate + H+ + Nicotinamide adenine dinucleotide - reduced  (cytosol)
   Genes: WP_028857764.1

75. Glycerol 3 phosphate dehydrogenase  menaquinone 7 (G3PD4)
   Glycerol 3-phosphate + Menaquinone 7 → Dihydroxyacetone phosphate + Menaquinol 7  (cytosol)
   Genes: WP_028857764.1

76. Lysophospholipase L2 (2-acylglycerophosphoethanolamine, n-C16:0) (LPLIPAL2E160), EC 3.1.1.5
   2-Acyl-sn-glycero-3-phosphoethanolamine (n-C16:0) + H2O → Sn-Glycero-3-phosphoethanolamine + H+ + Hexadecanoate (n-C16:0)  (cytosol)
   Genes: WP_028858478.1

77. Glycerophosphodiester phosphodiesterase (Glycerophosphoethanolamine) (GPDDA2), EC 3.1.4.46
   Sn-Glycero-3-phosphoethanolamine + H2O → Ethanolamine + Glycerol 3-phosphate + H+  (cytosol)
   Genes: WP_028858540.1 or WP_028858908.1

78. 2-acyl-glycerophospho-ethanolamine acyltransferase (n-C16:0) (2AGPEAT160), EC 2.3.1.40
   2-Acyl-sn-glycero-3-phosphoethanolamine (n-C16:0) + ATP + Hexadecanoate (n-C16:0) → AMP + Phosphatidylethanolamine (dihexadecanoyl, n-C16:0) + Diphosphate  (cytosol)
   Genes: WP_028858999.1 or WP_081794395.1

79. 2-acyl-glycerophospho-glycerol acyltransferase (n-C16:0) (2AGPGAT160)
   2-Acyl-sn-glycero-3-phosphoglycerol (n-C16:0) + ATP + Hexadecanoate (n-C16:0) → AMP + Phosphatidylglycerol (dihexadecanoyl, n-C16:0) + Diphosphate  (cytosol)
   Genes: WP_028858999.1 or WP_081794395.1

80. Phosphatidylglycerol phosphate phosphatase (periplasm, n-C14:0) (PGPP120pp), EC 3.1.3.27
   H2O + Phosphatidylglycerophosphate (didodecanoyl, n-C12:0) → Phosphatidylglycerol (didodecanoyl, n-C12:0) + Phosphate  (periplasm)
   Genes: WP_028859719.1

81. Cardiolipin synthase (periplasmic, n-C12:0) (CLPNS120pp)
   2 Phosphatidylglycerol (didodecanoyl, n-C12:0) ⇌ Cardiolipin (tetradodecanoyl, n-C12:0) + Glycerol  (periplasm)
   Genes: WP_028857838.1 or WP_028858067.1

82. Cardiolipin hydrolase (periplasm, n-C12:0) (CLPNH120pp)
   Cardiolipin (tetradodecanoyl, n-C12:0) + H2O → H+ + 1,2-didodecanoyl-sn-glycerol 3-phosphate + Phosphatidylglycerol (didodecanoyl, n-C12:0)  (periplasm)

83. Phospholipase A2 (phosphatidate, n-C12:0) (periplasm) (PLIPA2A120pp), EC 3.1.1.4
   H2O + 1,2-didodecanoyl-sn-glycerol 3-phosphate → 1-dodecanoyl-sn-glycerol 3-phosphate + Dodecanoate (n-C12:0) + H+  (periplasm)
   Genes: WP_028858886.1

84. Lysophospholipase L1 (2-acylglycerophosphotidate, n-C12:0) (periplasm) (LPLIPAL1A120pp), EC 3.1.1.5
   1-dodecanoyl-sn-glycerol 3-phosphate + H2O → Dodecanoate (n-C12:0) + Glycerol 3-phosphate + H+  (periplasm)
   Genes: WP_028859472.1

85. Phospholipase A1 (phosphatidylglycerol, n-C12:0) (periplasm) (PLIPA1G120pp)
   H2O + Phosphatidylglycerol (didodecanoyl, n-C12:0) → 2-Acyl-sn-glycero-3-phosphoglycerol (n-C12:0) + Dodecanoate (n-C12:0) + H+  (periplasm)
   Genes: WP_028858886.1

86. Phospholipase A2 (phosphatidylglycerol, n-C12:0) (periplasm) (PLIPA2G120pp)
   H2O + Phosphatidylglycerol (didodecanoyl, n-C12:0) → 1-Acyl-sn-glycero-3-phosphoglycerol (n-C12:0) + Dodecanoate (n-C12:0) + H+  (periplasm)
   Genes: WP_028858886.1

87. Lysophospholipase L1 (2-acylglycerophosphoglycerol, n-C12:0) (periplasm) (LPLIPAL1G120pp)
   1-Acyl-sn-glycero-3-phosphoglycerol (n-C12:0) + H2O → Dodecanoate (n-C12:0) + Glycerophosphoglycerol + H+  (periplasm)
   Genes: WP_028859472.1

88. Cardiolipin synthase (periplasmic, n-C14:0) (CLPNS140pp)
   2 Phosphatidylglycerol (ditetradecanoyl, n-C14:0) ⇌ Cardiolipin (tetratetradecanoyl, n-C14:0) + Glycerol  (periplasm)
   Genes: WP_028857838.1 or WP_028858067.1

89. Cardiolipin hydrolase (periplasm, n-C14:0) (CLPNH140pp)
   Cardiolipin (tetratetradecanoyl, n-C14:0) + H2O → H+ + 1,2-ditetradecanoyl-sn-glycerol 3-phosphate + Phosphatidylglycerol (ditetradecanoyl, n-C14:0)  (periplasm)

90. Phospholipase A2 (phosphatidate, n-C14:0) (periplasm) (PLIPA2A140pp), EC 3.1.1.4
   H2O + 1,2-ditetradecanoyl-sn-glycerol 3-phosphate → 1-tetradecanoyl-sn-glycerol 3-phosphate + H+ + Tetradecanoate (n-C14:0)  (periplasm)
   Genes: WP_028858886.1

91. Lysophospholipase L1 (2-acylglycerophosphotidate, n-C14:0) (periplasm) (LPLIPAL1A140pp), EC 3.1.1.5
   1-tetradecanoyl-sn-glycerol 3-phosphate + H2O → Glycerol 3-phosphate + H+ + Tetradecanoate (n-C14:0)  (periplasm)
   Genes: WP_028859472.1

92. Phospholipase A1 (phosphatidylglycerol, n-C14:0) (periplasm) (PLIPA1G140pp)
   H2O + Phosphatidylglycerol (ditetradecanoyl, n-C14:0) → 2-Acyl-sn-glycero-3-phosphoglycerol (n-C14:0) + H+ + Tetradecanoate (n-C14:0)  (periplasm)
   Genes: WP_028858886.1

93. Phospholipase A2 (phosphatidylglycerol, n-C14:0) (periplasm) (PLIPA2G140pp)
   H2O + Phosphatidylglycerol (ditetradecanoyl, n-C14:0) → 1-Acyl-sn-glycero-3-phosphoglycerol (n-C14:0) + H+ + Tetradecanoate (n-C14:0)  (periplasm)
   Genes: WP_028858886.1

94. Lysophospholipase L1 (2-acylglycerophosphoglycerol, n-C14:0) (periplasm) (LPLIPAL1G140pp)
   1-Acyl-sn-glycero-3-phosphoglycerol (n-C14:0) + H2O → Glycerophosphoglycerol + H+ + Tetradecanoate (n-C14:0)  (periplasm)
   Genes: WP_028859472.1

95. Cardiolipin synthase (periplasmic, n-C14:1) (CLPNS141pp)
   2 Phosphatidylglycerol (ditetradec-7-enoyl, n-C14:1) ⇌ Cardiolipin (tetratetradec-7-enoyl, n-C14:1) + Glycerol  (periplasm)
   Genes: WP_028857838.1 or WP_028858067.1

96. Cardiolipin hydrolase (periplasm, n-C14:1) (CLPNH141pp)
   Cardiolipin (tetratetradec-7-enoyl, n-C14:1) + H2O → H+ + 1,2-ditetradec-7-enoyl-sn-glycerol 3-phosphate + Phosphatidylglycerol (ditetradec-7-enoyl, n-C14:1)  (periplasm)

97. Phospholipase A2 (phosphatidate, n-C14:1) (periplasm) (PLIPA2A141pp), EC 3.1.1.4
   H2O + 1,2-ditetradec-7-enoyl-sn-glycerol 3-phosphate → 1-tetradec-7-enoyl-sn-glycerol 3-phosphate + H+ + Tetradecenoate (n-C14:1)  (periplasm)
   Genes: WP_028858886.1

98. Lysophospholipase L1 (2-acylglycerophosphotidate, n-C14:1) (periplasm) (LPLIPAL1A141pp), EC 3.1.1.5
   1-tetradec-7-enoyl-sn-glycerol 3-phosphate + H2O → Glycerol 3-phosphate + H+ + Tetradecenoate (n-C14:1)  (periplasm)
   Genes: WP_028859472.1

99. Phospholipase A1 (phosphatidylglycerol, n-C14:1) (periplasm) (PLIPA1G141pp)
   H2O + Phosphatidylglycerol (ditetradec-7-enoyl, n-C14:1) → 2-Acyl-sn-glycero-3-phosphoglycerol (n-C14:1) + H+ + Tetradecenoate (n-C14:1)  (periplasm)
   Genes: WP_028858886.1

100. Phospholipase A2 (phosphatidylglycerol, n-C14:1) (periplasm) (PLIPA2G141pp)
   H2O + Phosphatidylglycerol (ditetradec-7-enoyl, n-C14:1) → 1-Acyl-sn-glycero-3-phosphoglycerol (n-C14:1) + H+ + Tetradecenoate (n-C14:1)  (periplasm)
   Genes: WP_028858886.1

101. Lysophospholipase L1 (2-acylglycerophosphoglycerol, n-C14:1) (periplasm) (LPLIPAL1G141pp)
   1-Acyl-sn-glycero-3-phosphoglycerol (n-C14:1) + H2O → Glycerophosphoglycerol + H+ + Tetradecenoate (n-C14:1)  (periplasm)
   Genes: WP_028859472.1

102. Cardiolipin synthase (periplasmic, n-C16:0) (CLPNS160pp)
   2 Phosphatidylglycerol (dihexadecanoyl, n-C16:0) ⇌ Cardiolipin (tetrahexadecanoyl, n-C16:0) + Glycerol  (periplasm)
   Genes: WP_028857838.1 or WP_028858067.1

103. Cardiolipin hydrolase (periplasm, n-C16:0) (CLPNH160pp)
   Cardiolipin (tetrahexadecanoyl, n-C16:0) + H2O → H+ + 1,2-dihexadecanoyl-sn-glycerol 3-phosphate + Phosphatidylglycerol (dihexadecanoyl, n-C16:0)  (periplasm)

104. Phospholipase A2 (phosphatidate, n-C16:0) (periplasm) (PLIPA2A160pp), EC 3.1.1.4
   H2O + 1,2-dihexadecanoyl-sn-glycerol 3-phosphate → 1-hexadecanoyl-sn-glycerol 3-phosphate + H+ + Hexadecanoate (n-C16:0)  (periplasm)
   Genes: WP_028858886.1

105. Lysophospholipase L1 (2-acylglycerophosphotidate, n-C16:0) (periplasm) (LPLIPAL1A160pp), EC 3.1.1.5
   1-hexadecanoyl-sn-glycerol 3-phosphate + H2O → Glycerol 3-phosphate + H+ + Hexadecanoate (n-C16:0)  (periplasm)
   Genes: WP_028859472.1

106. Phospholipase A1 (phosphatidylglycerol, n-C16:0) (periplasm) (PLIPA1G160pp)
   H2O + Phosphatidylglycerol (dihexadecanoyl, n-C16:0) → 2-Acyl-sn-glycero-3-phosphoglycerol (n-C16:0) + H+ + Hexadecanoate (n-C16:0)  (periplasm)
   Genes: WP_028858886.1

107. Phospholipase A2 (phosphatidylglycerol, n-C16:0) (periplasm) (PLIPA2G160pp)
   H2O + Phosphatidylglycerol (dihexadecanoyl, n-C16:0) → 1-Acyl-sn-glycero-3-phosphoglycerol (n-C16:0) + H+ + Hexadecanoate (n-C16:0)  (periplasm)
   Genes: WP_028858886.1

108. Lysophospholipase L1 (2-acylglycerophosphoglycerol, n-C16:0) (periplasm) (LPLIPAL1G160pp)
   1-Acyl-sn-glycero-3-phosphoglycerol (n-C16:0) + H2O → Glycerophosphoglycerol + H+ + Hexadecanoate (n-C16:0)  (periplasm)
   Genes: WP_028859472.1

109. Cardiolipin synthase (periplasmic, n-C16:1) (CLPNS161pp)
   2 Phosphatidylglycerol (dihexadec-9-enoyl, n-C16:1) ⇌ Cardiolipin (tetrahexadec-9-enoyl, n-C16:1) + Glycerol  (periplasm)
   Genes: WP_028857838.1 or WP_028858067.1

110. Cardiolipin hydrolase (periplasm, n-C16:1) (CLPNH161pp)
   Cardiolipin (tetrahexadec-9-enoyl, n-C16:1) + H2O → H+ + 1,2-dihexadec-9-enoyl-sn-glycerol 3-phosphate + Phosphatidylglycerol (dihexadec-9-enoyl, n-C16:1)  (periplasm)

111. Phospholipase A2 (phosphatidate, n-C16:1) (periplasm) (PLIPA2A161pp)
   H2O + 1,2-dihexadec-9-enoyl-sn-glycerol 3-phosphate → 1-hexadec-9-enoyl-sn-glycerol 3-phosphate + H+ + Hexadecenoate (n-C16:1)  (periplasm)
   Genes: WP_028858886.1

112. Lysophospholipase L1 (2-acylglycerophosphotidate, n-C16:1) (periplasm) (LPLIPAL1A161pp)
   1-hexadec-9-enoyl-sn-glycerol 3-phosphate + H2O → Glycerol 3-phosphate + H+ + Hexadecenoate (n-C16:1)  (periplasm)
   Genes: WP_028859472.1

113. Phospholipase A1 (phosphatidylglycerol, n-C16:1) (periplasm) (PLIPA1G161pp)
   H2O + Phosphatidylglycerol (dihexadec-9-enoyl, n-C16:1) → 2-Acyl-sn-glycero-3-phosphoglycerol (n-C16:1) + H+ + Hexadecenoate (n-C16:1)  (periplasm)
   Genes: WP_028858886.1

114. Phospholipase A2 (phosphatidylglycerol, n-C16:1) (periplasm) (PLIPA2G161pp)
   H2O + Phosphatidylglycerol (dihexadec-9-enoyl, n-C16:1) → 1-Acyl-sn-glycero-3-phosphoglycerol (n-C16:1) + H+ + Hexadecenoate (n-C16:1)  (periplasm)
   Genes: WP_028858886.1

115. Lysophospholipase L1 (2-acylglycerophosphoglycerol, n-C16:1) (periplasm) (LPLIPAL1G161pp)
   1-Acyl-sn-glycero-3-phosphoglycerol (n-C16:1) + H2O → Glycerophosphoglycerol + H+ + Hexadecenoate (n-C16:1)  (periplasm)
   Genes: WP_028859472.1

116. Cardiolipin synthase (periplasmic, n-C18:0) (CLPNS180pp)
   2 Phosphatidylglycerol (dioctadecanoyl, n-C18:0) ⇌ Cardiolipin (tetraoctadecanoyl, n-C18:0) + Glycerol  (periplasm)
   Genes: WP_028857838.1 or WP_028858067.1

117. Cardiolipin hydrolase (periplasm, n-C18:0) (CLPNH180pp)
   Cardiolipin (tetraoctadecanoyl, n-C18:0) + H2O → H+ + 1,2-dioctadecanoyl-sn-glycerol 3-phosphate + Phosphatidylglycerol (dioctadecanoyl, n-C18:0)  (periplasm)

118. Phospholipase A2 (phosphatidate, n-C18:0) (periplasm) (PLIPA2A180pp), EC 3.1.1.4
   H2O + 1,2-dioctadecanoyl-sn-glycerol 3-phosphate → 1-octadecanoyl-sn-glycerol 3-phosphate + H+ + Octadecanoate (n-C18:0)  (periplasm)
   Genes: WP_028858886.1

119. Lysophospholipase L1 (2-acylglycerophosphotidate, n-C18:0) (periplasm) (LPLIPAL1A180pp), EC 3.1.1.5
   1-octadecanoyl-sn-glycerol 3-phosphate + H2O → Glycerol 3-phosphate + H+ + Octadecanoate (n-C18:0)  (periplasm)
   Genes: WP_028859472.1

120. Phospholipase A1 (phosphatidylglycerol, n-C18:0) (periplasm) (PLIPA1G180pp)
   H2O + Phosphatidylglycerol (dioctadecanoyl, n-C18:0) → 2-Acyl-sn-glycero-3-phosphoglycerol (n-C18:0) + H+ + Octadecanoate (n-C18:0)  (periplasm)
   Genes: WP_028858886.1

121. Phospholipase A2 (phosphatidylglycerol, n-C18:0) (periplasm) (PLIPA2G180pp)
   H2O + Phosphatidylglycerol (dioctadecanoyl, n-C18:0) → 1-Acyl-sn-glycero-3-phosphoglycerol (n-C18:0) + H+ + Octadecanoate (n-C18:0)  (periplasm)
   Genes: WP_028858886.1

122. Lysophospholipase L1 (2-acylglycerophosphoglycerol, n-C18:0) (periplasm) (LPLIPAL1G180pp)
   1-Acyl-sn-glycero-3-phosphoglycerol (n-C18:0) + H2O → Glycerophosphoglycerol + H+ + Octadecanoate (n-C18:0)  (periplasm)
   Genes: WP_028859472.1

123. Cardiolipin synthase (periplasmic, n-C18:1) (CLPNS181pp)
   2 Phosphatidylglycerol (dioctadec-11-enoyl, n-C18:1) ⇌ Cardiolipin (tetraoctadec-11-enoyl, n-C18:1) + Glycerol  (periplasm)
   Genes: WP_028857838.1 or WP_028858067.1

124. Cardiolipin hydrolase (periplasm, n-C18:1) (CLPNH181pp)
   Cardiolipin (tetraoctadec-11-enoyl, n-C18:1) + H2O → H+ + 1,2-dioctadec-11-enoyl-sn-glycerol 3-phosphate + Phosphatidylglycerol (dioctadec-11-enoyl, n-C18:1)  (periplasm)

125. Phospholipase A2 (phosphatidate, n-C18:1) (periplasm) (PLIPA2A181pp)
   H2O + 1,2-dioctadec-11-enoyl-sn-glycerol 3-phosphate → 1-octadec-11-enoyl-sn-glycerol 3-phosphate + H+ + Octadecenoate (n-C18:1)  (periplasm)
   Genes: WP_028858886.1

126. Lysophospholipase L1 (2-acylglycerophosphotidate, n-C18:1) (periplasm) (LPLIPAL1A181pp)
   1-octadec-11-enoyl-sn-glycerol 3-phosphate + H2O → Glycerol 3-phosphate + H+ + Octadecenoate (n-C18:1)  (periplasm)
   Genes: WP_028859472.1

127. Phospholipase A1 (phosphatidylglycerol, n-C18:1) (periplasm) (PLIPA1G181pp)
   H2O + Phosphatidylglycerol (dioctadec-11-enoyl, n-C18:1) → 2-Acyl-sn-glycero-3-phosphoglycerol (n-C18:1) + H+ + Octadecenoate (n-C18:1)  (periplasm)
   Genes: WP_028858886.1

128. Phospholipase A2 (phosphatidylglycerol, n-C18:1) (periplasm) (PLIPA2G181pp)
   H2O + Phosphatidylglycerol (dioctadec-11-enoyl, n-C18:1) → 1-Acyl-sn-glycero-3-phosphoglycerol (n-C18:1) + H+ + Octadecenoate (n-C18:1)  (periplasm)
   Genes: WP_028858886.1

129. Lysophospholipase L1 (2-acylglycerophosphoglycerol, n-C18:1) (periplasm) (LPLIPAL1G181pp)
   1-Acyl-sn-glycero-3-phosphoglycerol (n-C18:1) + H2O → Glycerophosphoglycerol + H+ + Octadecenoate (n-C18:1)  (periplasm)
   Genes: WP_028859472.1

130. Phosphatidylglycerol phosphate phosphatase (periplasm, n-C14:0) (PGPP140pp)
   H2O + Phosphatidylglycerophosphate (ditetradecanoyl, n-C14:0) → Phosphatidylglycerol (ditetradecanoyl, n-C14:0) + Phosphate  (periplasm)
   Genes: WP_028859719.1

131. Phosphatidylglycerol phosphate phosphatase (periplasm, n-C14:1) (PGPP141pp)
   H2O + Phosphatidylglycerophosphate (ditetradec-7-enoyl, n-C14:1) → Phosphatidylglycerol (ditetradec-7-enoyl, n-C14:1) + Phosphate  (periplasm)
   Genes: WP_028859719.1

132. Phosphatidylglycerol phosphate phosphatase (periplasm, n-C16:0) (PGPP160pp), EC 3.1.3.27
   H2O + Phosphatidylglycerophosphate (dihexadecanoyl, n-C16:0) → Phosphatidylglycerol (dihexadecanoyl, n-C16:0) + Phosphate  (periplasm)
   Genes: WP_028859719.1

133. Phosphatidylglycerol phosphate phosphatase (periplasm, n-C16:1) (PGPP161pp), EC 3.1.3.27
   H2O + Phosphatidylglycerophosphate (dihexadec-9-enoyl, n-C16:1) → Phosphatidylglycerol (dihexadec-9-enoyl, n-C16:1) + Phosphate  (periplasm)
   Genes: WP_028859719.1

134. Phosphatidylglycerol phosphate phosphatase (periplasm, n-C18:0) (PGPP180pp), EC 3.1.3.27
   H2O + Phosphatidylglycerophosphate (dioctadecanoyl, n-C18:0) → Phosphatidylglycerol (dioctadecanoyl, n-C18:0) + Phosphate  (periplasm)
   Genes: WP_028859719.1

135. Phosphatidylglycerol phosphate phosphatase (periplasm, n-C18:1) (PGPP181pp), EC 3.1.3.27
   H2O + Phosphatidylglycerophosphate (dioctadec-11-enoyl, n-C18:1) → Phosphatidylglycerol (dioctadec-11-enoyl, n-C18:1) + Phosphate  (periplasm)
   Genes: WP_028859719.1

136. Phospholipase A1 (phosphatidylethanolamine, n-C12:0) (periplasm) (PLIPA1E120pp)
   H2O + Phosphatidylethanolamine (didodecanoyl, n-C12:0) → 2-Acyl-sn-glycero-3-phosphoethanolamine (n-C12:0) + Dodecanoate (n-C12:0) + H+  (periplasm)
   Genes: WP_028858886.1

137. Phospholipase A1 (phosphatidylethanolamine, n-C14:0) (periplasm) (PLIPA1E140pp)
   H2O + Phosphatidylethanolamine (ditetradecanoyl, n-C14:0) → 2-Acyl-sn-glycero-3-phosphoethanolamine (n-C14:0) + H+ + Tetradecanoate (n-C14:0)  (periplasm)
   Genes: WP_028858886.1

138. Phospholipase A1 (phosphatidylethanolamine, n-C14:1) (periplasm) (PLIPA1E141pp)
   H2O + Phosphatidylethanolamine (ditetradec-7-enoyl, n-C14:1) → 2-Acyl-sn-glycero-3-phosphoethanolamine (n-C14:1) + H+ + Tetradecenoate (n-C14:1)  (periplasm)
   Genes: WP_028858886.1

139. Phospholipase A1 (phosphatidylethanolamine, n-C16:0) (periplasm) (PLIPA1E160pp), EC 3.1.1.32
   H2O + Phosphatidylethanolamine (dihexadecanoyl, n-C16:0) → 2-Acyl-sn-glycero-3-phosphoethanolamine (n-C16:0) + H+ + Hexadecanoate (n-C16:0)  (periplasm)
   Genes: WP_028858886.1

140. Phospholipase A1 (phosphatidylethanolamine, n-C16:1) (periplasm) (PLIPA1E161pp)
   H2O + Phosphatidylethanolamine (dihexadec-9enoyl, n-C16:1) → 2-Acyl-sn-glycero-3-phosphoethanolamine (n-C16:1) + H+ + Hexadecenoate (n-C16:1)  (periplasm)
   Genes: WP_028858886.1

141. Phospholipase A1 (phosphatidylethanolamine, n-C18:0) (periplasm) (PLIPA1E180pp), EC 3.1.1.32
   H2O + Phosphatidylethanolamine (dioctadecanoyl, n-C18:0) → 2-Acyl-sn-glycero-3-phosphoethanolamine (n-C18:0) + H+ + Octadecanoate (n-C18:0)  (periplasm)
   Genes: WP_028858886.1

142. Phospholipase A1 (phosphatidylethanolamine, n-C18:1) (periplasm) (PLIPA1E181pp)
   H2O + Phosphatidylethanolamine (dioctadec-11-enoyl, n-C18:1) → 2-Acyl-sn-glycero-3-phosphoethanolamine (n-C18:1) + H+ + Octadecenoate (n-C18:1)  (periplasm)
   Genes: WP_028858886.1

143. Phospholipase A2 (phosphatidylethanolamine, n-C12:0) (periplasm) (PLIPA2E120pp)
   H2O + Phosphatidylethanolamine (didodecanoyl, n-C12:0) → 1-Acyl-sn-glycero-3-phosphoethanolamine (n-C12:0) + Dodecanoate (n-C12:0) + H+  (periplasm)
   Genes: WP_028858886.1

144. Lysophospholipase L1 (2-acylglycerophosphoethanolamine, n-C12:0) (periplasm) (LPLIPAL1E120pp)
   1-Acyl-sn-glycero-3-phosphoethanolamine (n-C12:0) + H2O → Dodecanoate (n-C12:0) + Sn-Glycero-3-phosphoethanolamine + H+  (periplasm)
   Genes: WP_028859472.1

145. Phospholipase A2 (phosphatidylethanolamine, n-C14:0) (periplasm) (PLIPA2E140pp)
   H2O + Phosphatidylethanolamine (ditetradecanoyl, n-C14:0) → 1-Acyl-sn-glycero-3-phosphoethanolamine (n-C14:0) + H+ + Tetradecanoate (n-C14:0)  (periplasm)
   Genes: WP_028858886.1

146. Lysophospholipase L1 (2-acylglycerophosphoethanolamine, n-C14:0) (periplasm) (LPLIPAL1E140pp)
   1-Acyl-sn-glycero-3-phosphoethanolamine (n-C14:0) + H2O → Sn-Glycero-3-phosphoethanolamine + H+ + Tetradecanoate (n-C14:0)  (periplasm)
   Genes: WP_028859472.1

147. Phospholipase A2 (phosphatidylethanolamine, n-C14:1) (periplasm) (PLIPA2E141pp)
   H2O + Phosphatidylethanolamine (ditetradec-7-enoyl, n-C14:1) → 1-Acyl-sn-glycero-3-phosphoethanolamine (n-C14:1) + H+ + Tetradecenoate (n-C14:1)  (periplasm)
   Genes: WP_028858886.1

148. Lysophospholipase L1 (2-acylglycerophosphoethanolamine, n-C14:1) (periplasm) (LPLIPAL1E141pp)
   1-Acyl-sn-glycero-3-phosphoethanolamine (n-C14:1) + H2O → Sn-Glycero-3-phosphoethanolamine + H+ + Tetradecenoate (n-C14:1)  (periplasm)
   Genes: WP_028859472.1

149. Phospholipase A2 (phosphatidylethanolamine, n-C16:0) (periplasm) (PLIPA2E160pp)
   H2O + Phosphatidylethanolamine (dihexadecanoyl, n-C16:0) → 1-Acyl-sn-glycero-3-phosphoethanolamine (n-C16:0) + H+ + Hexadecanoate (n-C16:0)  (periplasm)
   Genes: WP_028858886.1

150. Lysophospholipase L1 (2-acylglycerophosphoethanolamine, n-C16:0) (periplasm) (LPLIPAL1E160pp)
   1-Acyl-sn-glycero-3-phosphoethanolamine (n-C16:0) + H2O → Sn-Glycero-3-phosphoethanolamine + H+ + Hexadecanoate (n-C16:0)  (periplasm)
   Genes: WP_028859472.1

151. Phospholipase A2 (phosphatidylethanolamine, n-C16:1) (periplasm) (PLIPA2E161pp)
   H2O + Phosphatidylethanolamine (dihexadec-9enoyl, n-C16:1) → 1-Acyl-sn-glycero-3-phosphoethanolamine (n-C16:1) + H+ + Hexadecenoate (n-C16:1)  (periplasm)
   Genes: WP_028858886.1

152. Lysophospholipase L1 (2-acylglycerophosphoethanolamine, n-C16:1) (periplasm) (LPLIPAL1E161pp)
   1-Acyl-sn-glycero-3-phosphoethanolamine (n-C16:1) + H2O → Sn-Glycero-3-phosphoethanolamine + H+ + Hexadecenoate (n-C16:1)  (periplasm)
   Genes: WP_028859472.1

153. Phospholipase A2 (phosphatidylethanolamine, n-C18:0) (periplasm) (PLIPA2E180pp)
   H2O + Phosphatidylethanolamine (dioctadecanoyl, n-C18:0) → 1-Acyl-sn-glycero-3-phosphoethanolamine (n-C18:0) + H+ + Octadecanoate (n-C18:0)  (periplasm)
   Genes: WP_028858886.1

154. Lysophospholipase L1 (2-acylglycerophosphoethanolamine, n-C18:0) (periplasm) (LPLIPAL1E180pp)
   1-Acyl-sn-glycero-3-phosphoethanolamine (n-C18:0) + H2O → Sn-Glycero-3-phosphoethanolamine + H+ + Octadecanoate (n-C18:0)  (periplasm)
   Genes: WP_028859472.1

155. Phospholipase A2 (phosphatidylethanolamine, n-C18:1) (periplasm) (PLIPA2E181pp)
   H2O + Phosphatidylethanolamine (dioctadec-11-enoyl, n-C18:1) → 1-Acyl-sn-glycero-3-phosphoethanolamine (n-C18:1) + H+ + Octadecenoate (n-C18:1)  (periplasm)
   Genes: WP_028858886.1

156. Lysophospholipase L1 (2-acylglycerophosphoethanolamine, n-C18:1) (periplasm) (LPLIPAL1E181pp)
   1-Acyl-sn-glycero-3-phosphoethanolamine (n-C18:1) + H2O → Sn-Glycero-3-phosphoethanolamine + H+ + Octadecenoate (n-C18:1)  (periplasm)
   Genes: WP_028859472.1

Genes: WP_028858999.1, WP_081794395.1, WP_028859228.1, WP_028859539.1, WP_028857838.1, WP_028858067.1, WP_028859507.1, WP_028858704.1, WP_051584359.1, WP_028857764.1, WP_028858540.1, WP_028858908.1, WP_028859472.1, WP_028858478.1, WP_028859719.1, WP_028857925.1, WP_028858886.1, WP_028858638.1, WP_081794484.1